Reactions with no subsystem in Novosphingobium sp. PP1Y (part 6 of 7)
Subsystem of Path2Models BMID000000140260, a genome-scale metabolic model of Novosphingobium sp. PP1Y. It holds 988 reactions and 831 genes.

reaction | equation | compartment | EC | gene rule | PMID
MNXR64012_i | H(+) + a cis-delta19-3-oxo-C38:1-[acp] + NADPH <=> a cis-delta19-3-hydroxyC38:1-[acp] + NADP(+) | intracellular | 1.1.1.100 | - | -
MNXR64043_i | H(+) + a cis-delta21-3-oxo-C40:1-[acp] + NADPH <=> a cis-delta21-3-hydroxyC40:1-[acp] + NADP(+) | intracellular | 1.1.1.100 | - | -
MNXR64021_i | H(+) + a cis-delta11-3-oxo-C30:1-[acp] + NADPH <=> a cis-delta11-3-hydroxyC30:1-[acp] + NADP(+) | intracellular | 1.1.1.100 | - | -
MNXR64035_i | H(+) + a cis-delta9-3-oxo-C28:1-[acp] + NADPH <=> a cis-delta9-3-hydroxyC28:1-[acp] + NADP(+) | intracellular | 1.1.1.100 | - | -
MNXR3850_i: nitric oxide, NADPH2:oxygen oxidoreductase | H(+) + 2 nitrate + NADP(+) <=> 2 nitric oxide + 2 dioxygen + NADPH | intracellular | 1.14.12.17 | MetaCyc_GJD2_261_MONOMER | -
MNXR23049_i | H2O + dioxygen + heptanal <=> H(+) + hydrogen peroxide + heptanoate | intracellular | 1.2.3.1 | MetaCyc_GJD2_3152_MONOMER | -
MNXR4893_i: superoxide:superoxide oxidoreductase | 2 H(+) + 2 superoxide <=> hydrogen peroxide + dioxygen | intracellular | 1.15.1.1 | MetaCyc_GJD2_894_MONOMER or MetaCyc_GJD2_1365_MONOMER | -
MNXR26467_i | H(+) + urate + H2O + dioxygen <=> 5-hydroxyisouric acid + hydrogen peroxide | intracellular | 1.7.3.3 | - | -
MNXR56783_i | 2 H2O + 4 Ascorbate radical <=> 4 H(+) + 4 ascorbate + dioxygen | intracellular | 1.10.3.3 | MetaCyc_GJD2_3902_MONOMER | -
MNXR57496_i | H(+) + ascorbate + L-dehydroascorbate <=> 2 Ascorbate radical | intracellular | 1.11.1.11 | - | -
MNXR56782_i | 2 H2O + 2 Ascorbate radical <=> 2 H(+) + 2 ascorbate + hydrogen peroxide | intracellular | 1.11.1.11 | - | -
MNXR22154_i | H(+) + 2 ascorbate + hydrogen peroxide <=> ascorbate + 2 H2O + L-dehydroascorbate | intracellular | 1.11.1.11 | - | -
MNXR22392_i | H(+) + H2O + L-dehydroascorbate <=> dehydroascorbate (bicyclic form) | intracellular | - | - | -
MNXR22391_i | H(+) + 2,3-diketogulonate <=> dehydroascorbate (bicyclic form) | intracellular | - | - | -
MNXR22393_i | 3 H(+) + L-threonate + oxalate(2-) <=> hydrogen peroxide + dehydroascorbate (bicyclic form) | intracellular | - | - | -
MNXR22397_i | 3 H(+) + cyclic-2,3-O-oxalyl-L-threonate <=> dehydroascorbate (bicyclic form) | intracellular | - | - | -
MNXR62060_i | CO(2) + succinate(2-) + peptide-3-hydroxy-L-aspartate <=> a [protein]-L-aspartate + 2-oxoglutarate + dioxygen | intracellular | 1.14.11.16 | MetaCyc_GJD2_4481_MONOMER or MetaCyc_GJD2_988_MONOMER | -
RXN-13836 | a 7-hydroxy-long-chain acyl-[acp]: + a reduced flavodoxin + dioxygen <=> a 7,8-dihydroxy-long-chain acyl-[acp]: + an oxidized flavodoxin + H2O | intracellular | - | - | -
MNXR21506_i | H(+) + a 3-oxo-glutaryl-[acp] methyl ester + NADPH <=> a 3R-hydroxyglutaryl-[acp] methyl ester + NADP(+) | intracellular | 1.1.1.100 | - | -
MNXR21507_i | a 3R-hydroxyglutaryl-[acp] methyl ester <=> an enoylglutaryl-[acp] methyl ester + H2O | intracellular | 4.2.1.59 | - | -
MNXR23888_i | H(+) + a 3-oxo-petroslinoyl-[acp] + NADPH <=> a (R)-3-hydroxypetroselinoyl-[acp] + NADP(+) | intracellular | 1.1.1.100 | - | -
MNXR23889_i | a petrosel-2-enoyl-[acp] + H2O <=> a (R)-3-hydroxypetroselinoyl-[acp] | intracellular | 4.2.1.- | - | -
MNXR64039_i | H(+) + a cis-delta13-3-oxo-C32:1-[acp] + NADPH <=> a cis-delta13-3-hydroxyC32:1-[acp] + NADP(+) | intracellular | 1.1.1.100 | - | -
MNXR64051_i | H(+) + a cis-delta15-3-oxo-C34:1-[acp] + NADPH <=> a cis-delta15-3-hydroxyC34:1-[acp] + NADP(+) | intracellular | 1.1.1.100 | - | -
MNXR64059_i | H(+) + a cis,cis-delta19,37-3-oxo-C56:2-[acp] + NADPH <=> a cis,cis-delta19,37-3-hydroxy-C56:2-[acp] + NADP(+) | intracellular | 1.1.1.100 | MetaCyc_GJD2_3546_MONOMER or MetaCyc_GJD2_3765_MONOMER or MetaCyc_GJD2_4352_MONOMER or MetaCyc_GJD2_1012_MONOMER or MetaCyc_GJD2_1229_MONOMER or MetaCyc_GJD2_1237_MONOMER or MetaCyc_GJD2_1278_MONOMER or MetaCyc_GJD2_1754_MONOMER or MetaCyc_GJD2_2057_MONOMER | -
MNXR64065_i | H(+) + a cis,cis-delta15,27-3-oxo-C46:2-[acp] + NADPH <=> a cis,cis-delta15,27-3-hydroxyC46:2-[acp] + NADP(+) | intracellular | 1.1.1.100 | MetaCyc_GJD2_3546_MONOMER or MetaCyc_GJD2_3765_MONOMER or MetaCyc_GJD2_4352_MONOMER or MetaCyc_GJD2_1012_MONOMER or MetaCyc_GJD2_1229_MONOMER or MetaCyc_GJD2_1237_MONOMER or MetaCyc_GJD2_1278_MONOMER or MetaCyc_GJD2_1754_MONOMER or MetaCyc_GJD2_2057_MONOMER | -
MNXR7181_i: D-Gluconate:NADP+ 5-oxidoreductase | H(+) + NADPH + 5-dehydro-D-gluconate <=> D-gluconate + NADP(+) | intracellular | 1.1.1.69 | MetaCyc_GJD2_526_MONOMER or MetaCyc_GJD2_1213_MONOMER | -
MNXR64052_i | H(+) + a cis-delta7-3-oxo-C26:1-[acp] + NADPH <=> a cis-delta7-3-hydroxyC26:1-[acp] + NADP(+) | intracellular | 1.1.1.100 | - | -
MNXR23878_i | H(+) + NADPH + a 3-oxo-myristoyl-[acp] <=> NADP(+) + an (3R)-3-hydroxymyristoyl-[acp] | intracellular | 1.1.1.100 | MetaCyc_GJD2_3761_MONOMER or MetaCyc_GJD2_4119_MONOMER or MetaCyc_GJD2_1208_MONOMER or MetaCyc_GJD2_1751_MONOMER or MetaCyc_GJD2_2883_MONOMER | -
MNXR23879_i | H2O + a trans tetradec-2-enoyl-[acp] <=> an (3R)-3-hydroxymyristoyl-[acp] | intracellular | 4.2.1.59 | MetaCyc_GJD2_1362_MONOMER | -
MNXR64037_i | H(+) + a cis,cis-delta9,21-3-oxo-C40:2-[acp] + NADPH <=> a cis,cis-delta9,21-3-hydroxyC40:2-[acp] + NADP(+) | intracellular | 1.1.1.100 | MetaCyc_GJD2_3546_MONOMER or MetaCyc_GJD2_3765_MONOMER or MetaCyc_GJD2_4352_MONOMER or MetaCyc_GJD2_1012_MONOMER or MetaCyc_GJD2_1229_MONOMER or MetaCyc_GJD2_1237_MONOMER or MetaCyc_GJD2_1278_MONOMER or MetaCyc_GJD2_1754_MONOMER or MetaCyc_GJD2_2057_MONOMER | -
MNXR64025_i | H(+) + a cis,cis-delta17,35-3-oxo-C54:2-[acp] + NADPH <=> a cis,cis-delta17,35-3-hydroxyC54:2-[acp] + NADP(+) | intracellular | 1.1.1.100 | MetaCyc_GJD2_3546_MONOMER or MetaCyc_GJD2_3765_MONOMER or MetaCyc_GJD2_4352_MONOMER or MetaCyc_GJD2_1012_MONOMER or MetaCyc_GJD2_1229_MONOMER or MetaCyc_GJD2_1237_MONOMER or MetaCyc_GJD2_1278_MONOMER or MetaCyc_GJD2_1754_MONOMER or MetaCyc_GJD2_2057_MONOMER | -
MNXR64058_i | H(+) + a cis,cis-delta5,17-3-oxo-C36:2-[acp] + NADPH <=> a cis,cis-delta5,17-3-hydroxyC36:2[acp] + NADP(+) | intracellular | 1.1.1.100 | MetaCyc_GJD2_3546_MONOMER or MetaCyc_GJD2_3765_MONOMER or MetaCyc_GJD2_4352_MONOMER or MetaCyc_GJD2_1012_MONOMER or MetaCyc_GJD2_1229_MONOMER or MetaCyc_GJD2_1237_MONOMER or MetaCyc_GJD2_1278_MONOMER or MetaCyc_GJD2_1754_MONOMER or MetaCyc_GJD2_2057_MONOMER | -
MNXR64075_i | H(+) + a cis,cis-delta11,23-3-oxo-C42:2-[acp] + NADPH <=> a cis,cis-delta11,23-3-hydroxyC42:2-[acp] + NADP(+) | intracellular | 1.1.1.100 | MetaCyc_GJD2_3546_MONOMER or MetaCyc_GJD2_3765_MONOMER or MetaCyc_GJD2_4352_MONOMER or MetaCyc_GJD2_1012_MONOMER or MetaCyc_GJD2_1229_MONOMER or MetaCyc_GJD2_1237_MONOMER or MetaCyc_GJD2_1278_MONOMER or MetaCyc_GJD2_1754_MONOMER or MetaCyc_GJD2_2057_MONOMER | -
MNXR22342_i | H(+) + NADPH + 3-[(3aS,4S,7aS)-7a-methyl-1,5-dioxo-octahydro-1H-inden-4-yl]propanoyl-CoA <=> 5-hydroxy-3-[(3aS,4S,5R,7aS)-7a-methyl-1,5-dioxo-octahydro-1H-inden-4-yl]propanoyl-CoA + NADP(+) | intracellular | 1.1.1.145 | - | -
MNXR62680_i | AH2 + (2E)-3-[(3aS,4S,5R,7aS)-5-hydroxy-7a-methyl-1-oxo-octahydro-1H-inden-4-yl]prop-2-enoyl-CoA <=> 5-hydroxy-3-[(3aS,4S,5R,7aS)-7a-methyl-1,5-dioxo-octahydro-1H-inden-4-yl]propanoyl-CoA + an oxidized electron acceptor | intracellular | 1.3.99.- | MetaCyc_GJD2_3766_MONOMER | -
MNXR63540_i | 2 H2O + crocetin dialdehyde + an oxidized electron acceptor <=> 4 H(+) + AH2 + crocetin | intracellular | 1.2.99.3 | MetaCyc_GJD2_1503_MONOMER or MetaCyc_GJD2_2992_MONOMER | -
MNXR64016_i | a cis,cis-delta13,31-C50:2-[acp] + a malonyl-[acp] <=> a cis,cis-delta15,33-3-oxo-C52:2-[acp] + CO(2) + holo-[acyl-carrier protein] | intracellular | 2.3.1.179 | MetaCyc_GJD2_4445_MONOMER or MetaCyc_GJD2_1391_MONOMER | -
MNXR64070_i | a cis,cis-delta11,23-3-oxo-C42:2-[acp] + CO(2) + holo-[acyl-carrier protein] <=> a cis,cis-delta9,21-C40:2-[acp] + a malonyl-[acp] | intracellular | 2.3.1.179 | MetaCyc_GJD2_4445_MONOMER or MetaCyc_GJD2_1391_MONOMER | -
MNXR64081_i | a cis,cis-delta3,21-C40:2-[acp] + a malonyl-[acp] <=> a cis,cis-delta5,23-3-oxo-C42:2-[acp] + CO(2) + holo-[acyl-carrier protein] | intracellular | 2.3.1.179 | MetaCyc_GJD2_4445_MONOMER or MetaCyc_GJD2_1391_MONOMER | -
MNXR64090_i | a cis,cis-delta15,33-C52:2-[acp] + a malonyl-[acp] <=> a cis,cis-delta17,35-3-oxo-C54:2-[acp] + CO(2) + holo-[acyl-carrier protein] | intracellular | 2.3.1.179 | MetaCyc_GJD2_4445_MONOMER or MetaCyc_GJD2_1391_MONOMER | -
MNXR64030_i | a cis,cis-delta3,15-C34:2-[acp] + a malonyl-[acp] <=> a cis,cis-delta5,17-3-oxo-C36:2-[acp] + CO(2) + holo-[acyl-carrier protein] | intracellular | 2.3.1.179 | MetaCyc_GJD2_4445_MONOMER or MetaCyc_GJD2_1391_MONOMER | -
MNXR64046_i | a cis,cis-delta11,23-C42:2-[acp] + a malonyl-[acp] <=> a cis,cis-delta13,25-3-oxo-C44:2-[acp] + CO(2) + holo-[acyl-carrier protein] | intracellular | 2.3.1.179 | MetaCyc_GJD2_4445_MONOMER or MetaCyc_GJD2_1391_MONOMER | -
MNXR64060_i | a cis,cis-delta13,25-C44:2-[acp] + a malonyl-[acp] <=> a cis,cis-delta15,27-3-oxo-C46:2-[acp] + CO(2) + holo-[acyl-carrier protein] | intracellular | 2.3.1.179 | MetaCyc_GJD2_4445_MONOMER or MetaCyc_GJD2_1391_MONOMER | -
MNXR64087_i | a cis,cis-delta17,29-C48:2-[acp] + a malonyl-[acp] <=> a cis,cis-delta19,31-3-oxo-C50:2-[acp] + CO(2) + holo-[acyl-carrier protein] | intracellular | 2.3.1.179 | MetaCyc_GJD2_4445_MONOMER or MetaCyc_GJD2_1391_MONOMER | -
MNXR64055_i | a cis,cis-delta17,35-C54:2-[acp] + a malonyl-[acp] <=> a cis,cis-delta19,37-3-oxo-C56:2-[acp] + CO(2) + holo-[acyl-carrier protein] | intracellular | 2.3.1.179 | MetaCyc_GJD2_4445_MONOMER or MetaCyc_GJD2_1391_MONOMER | -
MNXR64023_i | a cis,cis-delta7,19-C38:2-[acp] + a malonyl-[acp] <=> a cis,cis-delta9,21-3-oxo-C40:2-[acp] + CO(2) + holo-[acyl-carrier protein] | intracellular | 2.3.1.179 | MetaCyc_GJD2_4445_MONOMER or MetaCyc_GJD2_1391_MONOMER | -
MNXR36778_i | a 3-oxo-cis-vaccenoyl-[acp] + CO(2) + holo-[acyl-carrier protein] <=> a palmitoleoyl-[acp] + a malonyl-[acp] | intracellular | 2.3.1.179 | MetaCyc_GJD2_4445_MONOMER or MetaCyc_GJD2_1391_MONOMER | -
MNXR47463_i | CO(2) + an acetoacetyl-[acp] + holo-[acyl-carrier protein] <=> acetyl-[acyl-carrier protein] + a malonyl-[acp] | intracellular | 2.3.1.41 | MetaCyc_GJD2_3761_MONOMER or MetaCyc_GJD2_4119_MONOMER or MetaCyc_GJD2_1208_MONOMER or MetaCyc_GJD2_1751_MONOMER or MetaCyc_GJD2_2883_MONOMER | -
MNXR62017_i | H(+) + holo-[acyl-carrier protein] + malonyl-CoA <=> CoA + a malonyl-[acp] | intracellular | 2.3.1.39 | MetaCyc_GJD2_3761_MONOMER or MetaCyc_GJD2_4119_MONOMER or MetaCyc_GJD2_1208_MONOMER or MetaCyc_GJD2_1751_MONOMER or MetaCyc_GJD2_2883_MONOMER or MetaCyc_GJD2_2056_MONOMER | -
MNXR38007_i | 1-palmitoyl-sn-glycerol 3-phosphate + a palmitoyl-[acp] <=> dipalmitoyl phosphatidate + holo-[acyl-carrier protein] | intracellular | 2.3.1.51 | MetaCyc_GJD2_583_MONOMER or MetaCyc_GJD2_1858_MONOMER or MetaCyc_GJD2_2227_MONOMER | -
MNXR4550_i: pyruvate carboxy-lyase (acetaldehyde-forming) | H(+) + pyruvate <=> CO(2) + acetaldehyde | intracellular | 4.1.1.1, 4.1.1.7, 4.1.1.72, 4.1.1.74, 4.1.1.82 | MetaCyc_GJD2_3781_MONOMER or MetaCyc_GJD2_1498_MONOMER or MetaCyc_GJD2_2997_MONOMER | -
MNXR1047_i | 2 H2O + acetaldehyde <=> hydrogen peroxide + ethanol | intracellular | 1.11.1.6 | MetaCyc_GJD2_4407_MONOMER or MetaCyc_GJD2_2350_MONOMER | -
MNXR23435_i | ethanol + phosphate <=> ethyl phosphate(2-) + H2O | intracellular | 3.1.3.1 | MetaCyc_GJD2_3704_MONOMER | -
MNXR14641_i: 2-oxo-acid carboxy-lyase (aldehyde-forming) | H(+) + a 2-oxocarboxylate <=> CO(2) + aldehyde | intracellular | 4.1.1.1 | MetaCyc_GJD2_3781_MONOMER or MetaCyc_GJD2_1498_MONOMER or MetaCyc_GJD2_2997_MONOMER | -
MNXR11510_i | 2 H(+) + urea-1-carboxylate + ADP + phosphate <=> urea + CO(2) + H2O + ATP | intracellular | 6.3.4.6 | MetaCyc_GJD2_3714_MONOMER | -
MNXR731_i: R03758 | 2 H(+) + L-2-amino-3-oxobutanoate <=> ammonioacetone + CO(2) | intracellular | 1.1.1.103 | - | -
MNXR8335_i: 1-Carboxyvinyl carboxyphosphonate phosphorylmutase (decarboxylating) | H(+) + 1-carboxylatovinyl carboxylatophosphonate(3-) <=> CO(2) + 3-[hydroxy(oxido)phosphoranyl]pyruvate(2-) | intracellular | 2.7.8.23 | MetaCyc_GJD2_533_MONOMER | -
MNXR16307_i: 4-(phosphonooxy)threonine:NAD oxidoreductase | NADH(2-) + 3-ammonio-2-oxopropyl phosphate(1-) + CO(2) <=> 4-(phosphonooxy)-L-threonine + NAD(+) | intracellular | 1.1.1.262 | MetaCyc_GJD2_1490_MONOMER or MetaCyc_GJD2_1974_MONOMER or MetaCyc_GJD2_3005_MONOMER | -
MNXR24159_i | NADH(2-) + Ox-Hybrid-Cluster-Proteins <=> Red-Hybrid-Cluster-Proteins + NAD(+) | intracellular | 1.-.-.- | MetaCyc_GJD2_2690_MONOMER | -
MNXR64215_i | H2O + 2 NAD(+) + UDP-N-acetyl-alpha-D-mannosamine <=> 3 H(+) + 2 NADH(2-) + UDP-N-acetyl-beta-D-mannosaminouronate | intracellular | 1.1.1.- | MetaCyc_GJD2_440_MONOMER | -
MNXR56888_i | H(+) + UDP + beta-D-ManNAcA-(1->4)-alpha-D-GlcNAc-1-diphospho-ditrans,octacis-undecaprenol <=> N-acetyl-D-glucosaminyldiphospho-ditrans,octacis-undecaprenol + UDP-N-acetyl-beta-D-mannosaminouronate | intracellular | 2.4.1.180 | - | -
MNXR10135_i | H(+) + NADH(2-) + 3-chlorobenzaldehyde <=> NAD(+) + 3-chlorobenzyl alcohol | intracellular | 1.1.1.90 | MetaCyc_GJD2_523_MONOMER or MetaCyc_GJD2_1531_MONOMER or MetaCyc_GJD2_2943_MONOMER | -
MNXR62675_i | H(+) + NADH(2-) + propanoyl-CoA <=> CoA + NAD(+) + propanal | intracellular | 1.2.1.- | MetaCyc_GJD2_3094_MONOMER | -
MNXR62627_i | CoA + 3-oxohexanoyl-CoA <=> acetyl-CoA(4-) + butanoyl-CoA | intracellular | 2.3.1.16 | MetaCyc_GJD2_4218_MONOMER or MetaCyc_GJD2_3282_MONOMER | -
MNXR21332_i | CoA + 4-hydroxybenzoyl-acetyl-CoA <=> acetyl-CoA(4-) + 4-hydroxybenzoyl-CoA(4-) | intracellular | 2.3.1.16 | MetaCyc_GJD2_4011_MONOMER or MetaCyc_GJD2_4218_MONOMER or MetaCyc_GJD2_3282_MONOMER | -
MNXR63875_i | a biotinylated [BCCP dimer] + malonyl-CoA <=> a carboxylated-biotinylated [BCCP dimer] + acetyl-CoA(4-) | intracellular | 6.4.1.2 | MetaCyc_GJD2_1895_MONOMER or MetaCyc_GJD2_1898_MONOMER | -
MNXR8812_i: acetyl-CoA:phosphinothricin N-acetyltransferase | H(+) + CoA + N-acetylphosphinatothricinate(2-) <=> acetyl-CoA(4-) + phosphinothricin(1-) | intracellular | 2.3.1.183 | MetaCyc_GJD2_794_MONOMER | -
MNXR22325_i | CoA + 3,22-dioxochol-4-en-24-oyl-CoA <=> acetyl-CoA(4-) + 3-oxo-23,24-bisnorchol-4-en-22-oyl-CoA | intracellular | 2.3.1.16 | MetaCyc_GJD2_4218_MONOMER or MetaCyc_GJD2_3282_MONOMER | -
MNXR61995_i | CoA + 3-oxo-fatty acyl-CoA(4-) <=> acetyl-CoA(4-) + a 2,3,4-saturated fatty acyl CoA | intracellular | 2.3.1.16 | MetaCyc_GJD2_4218_MONOMER or MetaCyc_GJD2_3282_MONOMER | -
MNXR63113_i | CoA + 3-oxodecanoyl-CoA <=> acetyl-CoA(4-) + octanoyl-CoA(4-) | intracellular | 2.3.1.16 | - | -
MNXR58194_i | 3 H(+) + acetate + 2-Hydroxyglutaryl-CoA <=> 4 H(+) + acetyl-CoA(4-) + (R)-2-hydroxyglutarate | intracellular | 2.8.3.12 | MetaCyc_GJD2_3775_MONOMER or MetaCyc_GJD2_3776_MONOMER | -
MNXR62625_i | CoA + β-ketovaleryl-CoA <=> acetyl-CoA(4-) + propanoyl-CoA | intracellular | 2.3.1.9 | MetaCyc_GJD2_3762_MONOMER or MetaCyc_GJD2_3769_MONOMER or MetaCyc_GJD2_1223_MONOMER or MetaCyc_GJD2_1225_MONOMER or MetaCyc_GJD2_2595_MONOMER or MetaCyc_GJD2_2819_MONOMER or MetaCyc_GJD2_2975_MONOMER or MetaCyc_GJD2_3036_MONOMER | -
MNXR62672_i | CoA + 3,24-dioxocholest-4-en-26-oyl-CoA <=> 3-oxochol-4-en-24-oyl-CoA + propanoyl-CoA | intracellular | 2.3.1.176 | MetaCyc_GJD2_3769_MONOMER | -
MNXR62686_i | 2 H(+) + propanoyl-CoA + 3,24-dioxo-cholest-4-en-26-oate <=> 3-oxo-24-(isopropanoyl)-cholest-4,24-dien-26-oyl-CoA + H2O | intracellular | 3.1.2.- | - | -
MNXR62028_i | CoA + 2-methylacetoacetyl-CoA(4-) <=> acetyl-CoA(4-) + propanoyl-CoA | intracellular | 2.3.1.9 | MetaCyc_GJD2_3762_MONOMER or MetaCyc_GJD2_3769_MONOMER or MetaCyc_GJD2_1223_MONOMER or MetaCyc_GJD2_1225_MONOMER or MetaCyc_GJD2_2595_MONOMER or MetaCyc_GJD2_2819_MONOMER or MetaCyc_GJD2_2975_MONOMER or MetaCyc_GJD2_3036_MONOMER | -
MNXR61851_i | CoA + acetoacetyl-CoA <=> 2 acetyl-CoA(4-) | intracellular | 2.3.1.9 | MetaCyc_GJD2_3762_MONOMER or MetaCyc_GJD2_4011_MONOMER or MetaCyc_GJD2_3769_MONOMER or MetaCyc_GJD2_1223_MONOMER or MetaCyc_GJD2_1225_MONOMER or MetaCyc_GJD2_2595_MONOMER or MetaCyc_GJD2_2819_MONOMER or MetaCyc_GJD2_2975_MONOMER or MetaCyc_GJD2_3036_MONOMER | -
MNXR38079_i: TDPFUCACTRANS-RXN.c | H(+) + CoA + dTDP-4-acetamido-4,6-dideoxy-D-galactose <=> dTDP-4-amino-4,6-dideoxy-D-galactose + acetyl-CoA(4-) | intracellular | 2.3.1.-, 2.3.1.210 | - | -
MNXR22346_i | H2O + 3-[(3aS,4S,5R,7aS)-5-hydroxy-7a-methyl-1-oxo-octahydro-1H-inden-4-yl]-3-oxopropanoyl-CoA <=> H(+) + 3-[(3aS,4S,5R,7aS)-5-hydroxy-7a-methyl-1-oxo-octahydro-1H-indene-4-carboxylate + acetyl-CoA(4-) | intracellular | 3.1.2.- | - | -
MNXR2041_i | diphosphate(3-) + AMP + octanoyl-CoA(4-) <=> CoA + ATP + octanoate | intracellular | 6.2.1.2, 6.2.1.3 | - | -
MNXR61623_i | acetoacetate + butanoyl-CoA <=> butyrate + acetoacetyl-CoA | intracellular | 2.8.3.9 | - | -
MNXR64155_i | acetoacetate + succinyl-CoA <=> succinate(2-) + acetoacetyl-CoA | intracellular | 2.8.3.5 | MetaCyc_GJD2_400_MONOMER or MetaCyc_GJD2_401_MONOMER | -
MNXR63653_i | succinate(2-) + (R)-citramalyl-CoA <=> D-citramalate(2-) + succinyl-CoA | intracellular | - | MetaCyc_GJD2_4134_MONOMER | -
MNXR62033_i | (R)-methylmalonyl-CoA <=> succinyl-CoA | intracellular | 5.4.99.2 | MetaCyc_GJD2_2817_MONOMER | -
MNXR64196_i | H2O + (S)-2,3,4,5-tetrahydrodipicolinate(2-) + succinyl-CoA <=> CoA + L-2-succinylamino-6-oxoheptanedioate(3-) | intracellular | 2.3.1.117 | MetaCyc_GJD2_814_MONOMER | -
MNXR64187_i | ADP + phosphate + succinyl-CoA <=> CoA + succinate(2-) + ATP | intracellular | 6.2.1.5 | MetaCyc_GJD2_44_MONOMER or MetaCyc_GJD2_1663_MONOMER | -
MNXR62034_i | H2O + (2Z,4E)-2-hydroxy-6-oxonona-2,4-diene-1,9-dioate <=> H(+) + succinate(2-) + 2-Hydroxy-2,4-pentadienoate | intracellular | 3.7.1.14 | MetaCyc_GJD2_3001_MONOMER | -
MNXR63002_i | 2-Hydroxy-2,4-pentadienoate <=> (3Z)-2-oxopent-3-enoate | intracellular | - | - | -
MNXR52112_i | succinate(2-) + a menaquinone <=> a menaquinol + fumarate(2-) | intracellular | 1.3.5.4 | MetaCyc_GJD2_3812_MONOMER or MetaCyc_GJD2_1280_MONOMER or MetaCyc_GJD2_2544_MONOMER | -
MNXR52452_i | a menaquinol + oxaloacetate <=> a menaquinone + (S)-malate | intracellular | 1.1.5.4 | - | -
MNXR63934_i | protoporphyrinogen(2-) + 3 a menaquinone <=> 3 a menaquinol + Protoporphyrin | intracellular | 1.3.5.3 | - | -
MNXR22505_i | L-canavanine + fumarate(2-) <=> canavaninosuccinate | intracellular | 4.3.2.1 | MetaCyc_GJD2_452_MONOMER | -
MNXR20784_i | H(+) + canavaninosuccinate + diphosphate(3-) + AMP <=> O-ureidohomoserine + ATP + L-aspartate(1-) | intracellular | 6.3.4.5 | MetaCyc_GJD2_1679_MONOMER | -
MNXR61630_i | 3-oxo monocarboxylic acid + succinyl-CoA <=> 3-oxo-fatty acyl-CoA(4-) + succinate(2-) | intracellular | 2.8.3.5 | MetaCyc_GJD2_400_MONOMER or MetaCyc_GJD2_401_MONOMER | -
MNXR61980_i | CoA + O-succinyl-L-homoserinate(1-) <=> L-homoserine zwitterion + succinyl-CoA | intracellular | 2.3.1.46 | - | -
MNXR61879_i | H(+) + CoA + N(2)-(3-carboxylatopropionyl)-L-arginine(1-) <=> L-argininium(1+) + succinyl-CoA | intracellular | 2.3.1.109 | MetaCyc_GJD2_661_MONOMER | -
MNXR63343_i | H(+) + N(2)-succinyl-L-ornithinate(1-) + CoA <=> L-ornithinium(1+) + succinyl-CoA | intracellular | 2.3.1.109 | MetaCyc_GJD2_661_MONOMER | -
MNXR64146_i | diphosphate(3-) + AMP + a (R)-2-hydroxy straight chain 2,3,4-saturated fatty acyl CoA <=> CoA + ATP + a (R)-2-hydroxy straight chain 2,3,4-saturated fatty acid | intracellular | 6.2.1.- | - | -
MNXR22341_i | diphosphate(3-) + AMP + 3-[(3aS,4S,7aS)-7a-methyl-1,5-dioxo-octahydro-1H-inden-4-yl]propanoyl-CoA <=> CoA + ATP + 9,17-dioxo-1,2,3,4,10,19-hexanorandrostan-5-oate | intracellular | 6.2.1.3 | MetaCyc_GJD2_36_MONOMER or MetaCyc_GJD2_3285_MONOMER or MetaCyc_GJD2_3474_MONOMER | -
MNXR55347_i | diphosphate(3-) + AMP + α-linolenoyl-CoA <=> CoA + ATP + alpha-linolenate | intracellular | 6.2.1.3 | MetaCyc_GJD2_36_MONOMER or MetaCyc_GJD2_3285_MONOMER or MetaCyc_GJD2_3474_MONOMER | -
MNXR62670_i | 2 H(+) + 3-oxocholest-4-en-26-oate + CoA + ATP <=> diphosphate(3-) + AMP + 3-oxocholest-4-en-26-oyl-CoA | intracellular | 6.2.1.3 | MetaCyc_GJD2_36_MONOMER or MetaCyc_GJD2_3285_MONOMER or MetaCyc_GJD2_3474_MONOMER | -
MNXR62726_i | diphosphate(3-) + AMP + eicosapentaenoyl-CoA <=> CoA + all-cis-5,8,11,14,17-icosapentaenoate + ATP | intracellular | 6.2.1.3 | MetaCyc_GJD2_36_MONOMER or MetaCyc_GJD2_3285_MONOMER or MetaCyc_GJD2_3474_MONOMER | -
MNXR1994_i | caprate + CoA + ATP <=> diphosphate(3-) + AMP + decanoyl-CoA | intracellular | 6.2.1.3 | - | -
RXN66-480 | phytenate: C20H37O2 + ATP + CoA <=> phytenoyl-CoA: C41H68N7O17P3S + AMP + diphosphate(3-) | intracellular | - | MetaCyc_GJD2_36_MONOMER or MetaCyc_GJD2_3285_MONOMER or MetaCyc_GJD2_3474_MONOMER | -
RXN66-484 | pristanate + CoA + ATP <=> pristanoyl-CoA + diphosphate(3-) + AMP | intracellular | - | - | -
MNXR55353_i | diphosphate(3-) + (Z)-15-tetracosenoyl-CoA + AMP <=> CoA + ATP + nervonate | intracellular | 6.2.1.3 | MetaCyc_GJD2_36_MONOMER or MetaCyc_GJD2_3285_MONOMER or MetaCyc_GJD2_3474_MONOMER | -
MNXR4373_i: diphosphate phosphohydrolase | H(+) + 2 phosphate <=> diphosphate(3-) + H2O | intracellular | 3.6.1.1 | MetaCyc_GJD2_412_MONOMER or MetaCyc_GJD2_2705_MONOMER | -
MNXR62071_i | ATP + messenger RNA <=> diphosphate(3-) + messenger RNA | intracellular | 2.7.7.19 | MetaCyc_GJD2_2665_MONOMER | -
MNXR22359_i | diphosphate(3-) + AMP + 3,24-dioxocholest-4-en-26-oyl-CoA <=> CoA + ATP + 3,24-dioxo-cholest-4-en-26-oate | intracellular | 6.2.1.- | - | -
MNXR20176_i | a biotinylated [BCCP monomer] + diphosphate(3-) + AMP <=> a [biotin-carboxyl-carrier protein monomer] + ATP + biotin | intracellular | 6.3.4.15 | MetaCyc_GJD2_2578_MONOMER | -
MNXR62927_i | 2 trans,trans,cis-Geranylgeranyl diphosphate <=> 2 diphosphate(3-) + 15-cis-phytoene | intracellular | 2.5.1.32 | MetaCyc_GJD2_789_MONOMER | -
MNXR22014_i | plastoquinol-9 + 15,9'-di-cis-phytofluene <=> plastoquinone-9 + 15-cis-phytoene | intracellular | 1.3.5.5 | MetaCyc_GJD2_792_MONOMER | -
MNXR22015_i | plastoquinol-9 + 9,9',15-tri-cis-zeta-carotene <=> plastoquinone-9 + 15,9'-di-cis-phytofluene | intracellular | 1.3.5.5 | MetaCyc_GJD2_792_MONOMER | -
MNXR21412_i | 2 plastoquinol-9 + 9,9',15-tri-cis-zeta-carotene <=> 2 plastoquinone-9 + 15-cis-phytoene | intracellular | 1.3.5.5 | MetaCyc_GJD2_792_MONOMER | -
MNXR14612_i | diphosphate(3-) + RNA <=> RNA + ribonucleoside triphosphate | intracellular | 2.7.7.48, 2.7.7.6 | MetaCyc_GJD2_380_MONOMER or MetaCyc_GJD2_381_MONOMER or MetaCyc_GJD2_1313_MONOMER or MetaCyc_GJD2_1648_MONOMER | -
MNXR17217_i | RNA + ribonucleoside diphosphate <=> RNA + phosphate | intracellular | 2.7.7.56, 2.7.7.8 | MetaCyc_GJD2_1093_MONOMER or MetaCyc_GJD2_2418_MONOMER | -
MNXR61660_i | RNA + H2O <=> a 3' phosphooligonucleotide + nucleoside 3'-phosphate | intracellular | 3.1.27.1, 3.1.27.5 | MetaCyc_GJD2_2713_MONOMER | -
MNXR8314_i: ATP:nucleoside-diphosphate phosphotransferase | H(+) + ATP + ribonucleoside diphosphate <=> ribonucleoside triphosphate + ADP | intracellular | 2.7.4.6 | MetaCyc_GJD2_1979_MONOMER | -
MNXR6657_i: NTP phosphohydrolase | H2O + ribonucleoside triphosphate <=> 2 H(+) + ribonucleoside diphosphate + phosphate | intracellular | 3.6.1.15, 3.6.4.13 | MetaCyc_GJD2_2417_MONOMER | -
MNXR7457_i: 2'-Deoxyribonucleoside diphosphate:oxidized-thioredoxin 2'-oxidoreductase | thioredoxin + ribonucleoside diphosphate <=> thioredoxin disulfide + H2O + 2'-deoxyribonucleoside diphosphate | intracellular | 1.17.4.1 | MetaCyc_GJD2_227_MONOMER or MetaCyc_GJD2_231_MONOMER | -
MNXR64198_i | thioredoxin <=> thioredoxin disulfide + 2 e(-) | intracellular | - | - | -
MNXR63596_i | thioredoxin + a protein-L-methionine-(S)-S-oxide <=> thioredoxin disulfide + H2O + L-methionine zwitterion | intracellular | 1.8.4.11 | MetaCyc_GJD2_650_MONOMER or MetaCyc_GJD2_1889_MONOMER or MetaCyc_GJD2_3158_MONOMER | -
MNXR57577_i | 3 H(+) + 5'-deoxyadenosine + formate + L-methionine zwitterion + 4-amino-2-methyl-5-phosphonatomethylpyrimidine(2-) + carbon monoxide <=> S-adenosyl-L-methionine + 5-amino-1-(5-phosphonato-D-ribosyl)imidazol-3-ium | intracellular | 4.1.99.17 | MetaCyc_GJD2_799_MONOMER | -
MNXR37815_i | H(+) + S-adenosyl-L-homocysteine + cobalt-precorrin-3 <=> S-adenosyl-L-methionine + cobalt-precorrin-2 | intracellular | 2.1.1.151 | MetaCyc_GJD2_1914_MONOMER | -
MNXR63613_i | 4 H(+) + cobalt-precorrin-2 <=> precorrin-2(7-) + Co(2+) | intracellular | 4.99.1.3 | - | -
MNXR19362_i: S-Adenosyl-L-methionine:unsaturated-phospholipid methyltransferase (cyclizing) | H(+) + S-adenosyl-L-homocysteine + a phospholipid cyclopropane fatty acid <=> a phospholipid olefinic fatty acid + S-adenosyl-L-methionine | intracellular | 2.1.1.79 | MetaCyc_GJD2_1680_MONOMER or MetaCyc_GJD2_2892_MONOMER or MetaCyc_GJD2_2223_MONOMER | -
MNXR23725_i | H(+) + S-adenosyl-L-homocysteine + ubiquinol-10 <=> S-adenosyl-L-methionine + 3-demethylubiquinol-10 | intracellular | 2.1.1.64 | MetaCyc_GJD2_3169_MONOMER | -
MNXR1632_i | H(+) + S-adenosyl-L-homocysteine + ubiquinol-8 <=> S-adenosyl-L-methionine + 3-demethylubiquinol-8 | intracellular | 2.1.1.64 | MetaCyc_GJD2_3169_MONOMER | -
MNXR23718_i | H(+) + ubiquinol-7 + S-adenosyl-L-homocysteine <=> S-adenosyl-L-methionine + 3-demethylubiquinol-7 | intracellular | 2.1.1.64 | - | -
MNXR35271_i | H(+) + S-adenosyl-L-homocysteine + ubiquinol-9 <=> S-adenosyl-L-methionine + 3-demethylubiquinol-9 | intracellular | 2.1.1.64 | - | -
MNXR13760_i | H(+) + S-adenosyl-L-homocysteine + ubiquinol-6 <=> S-adenosyl-L-methionine + 3-demethylubiquinol-6 | intracellular | 2.1.1.64 | MetaCyc_GJD2_3169_MONOMER | -
MNXR62389_i | S-adenosyl-L-homocysteine + malonyl-CoA methyl ester <=> S-adenosyl-L-methionine + malonyl-CoA | intracellular | 2.1.1.197 | - | -
MNXR19339_i | S-adenosyl-L-homocysteine + a protein c-terminal s-farnesyl-l-cysteine methyl ester <=> S-adenosyl-L-methionine + a protein c-terminal S-farnesyl-L-cysteine | intracellular | 2.1.1.100 | MetaCyc_GJD2_498_MONOMER or MetaCyc_GJD2_2215_MONOMER or MetaCyc_GJD2_2231_MONOMER | -
MNXR19359_i: R02961 | H(+) + DNA-6-Methyl-Amino-Purines + S-adenosyl-L-homocysteine <=> DNA-Adenines + S-adenosyl-L-methionine | intracellular | 2.1.1.72 | MetaCyc_GJD2_278_MONOMER or MetaCyc_GJD2_340_MONOMER | -
MNXR8684_i: L-methionine:thioredoxin-disulfide S-oxidoreductase | thioredoxin + L-methionine (S)-S-oxide zwitterion <=> thioredoxin disulfide + H2O + L-methionine zwitterion | intracellular | 1.8.4.11, 1.8.4.13 | MetaCyc_GJD2_202_MONOMER | -
MNXR3501_i: L-methionine:thioredoxin-disulfide S-oxidoreductase [L-methionine (R)-S-oxide-forming] | thioredoxin + L-methionine (R)-S-oxide zwitterion <=> thioredoxin disulfide + H2O + L-methionine zwitterion | intracellular | 1.8.4.14 | MetaCyc_GJD2_202_MONOMER | -
MNXR8828_i: GTP:GTP guanylyltransferase | 2 diphosphate(3-) + c-di-GMP(2-) <=> 2 GTP | intracellular | 2.7.7.65 | MetaCyc_GJD2_4113_MONOMER or MetaCyc_GJD2_1059_MONOMER or MetaCyc_GJD2_1380_MONOMER or MetaCyc_GJD2_1613_MONOMER or MetaCyc_GJD2_1992_MONOMER or MetaCyc_GJD2_2035_MONOMER or MetaCyc_GJD2_2775_MONOMER or MetaCyc_GJD2_3163_MONOMER or MetaCyc_GJD2_3231_MONOMER or MetaCyc_GJD2_3331_MONOMER | -
MNXR24870_i | diphosphate(3-) + a uridylylated PII protein <=> a PII protein + UTP (3-) | intracellular | 2.7.7.59 | MetaCyc_GJD2_3297_MONOMER | -
MNXR63932_i | H(+) + a 1,2-diacylglycerol-3-phosphate + CTP(3-) <=> diphosphate(3-) + a CDP-2,3,4-saturated-diacylglycerol | intracellular | 2.7.7.41 | MetaCyc_GJD2_1357_MONOMER | -
MNXR63860_i | H(+) + MoO2-molybdopterin cofactor + GTP <=> diphosphate(3-) + Mo(VI)-molybdopterin guanine dinucleotide | intracellular | 2.7.7.77 | MetaCyc_GJD2_851_MONOMER | -
MNXR63935_i | Dimethylallyl diphosphate + polynucleotide <=> diphosphate(3-) + a tRNA containing N6-dimethylallyladenosine | intracellular | 2.5.1.75 | MetaCyc_GJD2_2331_MONOMER | -
MNXR49564_i | diphosphate(3-) + AMP + hydroxyacyl-CoA <=> an in-chain hydroxy fatty acid + CoA + ATP | intracellular | 6.2.1.- | MetaCyc_GJD2_3761_MONOMER or MetaCyc_GJD2_4119_MONOMER or MetaCyc_GJD2_1208_MONOMER or MetaCyc_GJD2_1751_MONOMER or MetaCyc_GJD2_2883_MONOMER | -
MNXR49565_i | diphosphate(3-) + AMP + hydroxyacyl-CoA <=> CoA + ATP + omega-hydroxy fatty acid | intracellular | 6.2.1.- | MetaCyc_GJD2_3761_MONOMER or MetaCyc_GJD2_4119_MONOMER or MetaCyc_GJD2_1208_MONOMER or MetaCyc_GJD2_1751_MONOMER or MetaCyc_GJD2_2883_MONOMER | -
MNXR57617_i: 8-oxo-dGTP diphosphohydrolase | H(+) + H2O + 8-oxo-dGTP <=> 2 H(+) + diphosphate(3-) + 8-oxo-dGMP | intracellular | 3.6.1.55 | MetaCyc_GJD2_2802_MONOMER | -
MNXR20824_i | H2O + GTP <=> H(+) + diphosphate(3-) + 7,8-dihydro-D-neopterin 2',3'-cyclic phosphate(1-) + formate | intracellular | 3.5.4.n2 | MetaCyc_GJD2_474_MONOMER or MetaCyc_GJD2_2564_MONOMER | -
MNXR21418_i | a carboxy-adenylated small subunit of molybdopterin synthase + diphosphate(3-) <=> a small subunit of molybdopterin synthase + ATP | intracellular | 2.7.7.80 | - | -
MNXR63502_i | H(+) + ATP + molybdopterin(3-) <=> diphosphate(3-) + adenylyl-molybdopterin | intracellular | 2.7.7.75 | - | -
MNXR61222_i: adenylyl-molybdopterin:molybdate molybdate transferase (AMP-forming) | H(+) + molybdic acid + adenylyl-molybdopterin <=> 3 H(+) + AMP + H2O + MoO2-molybdopterin cofactor | intracellular | 2.10.1.1 | MetaCyc_GJD2_2565_MONOMER | -